Pathway: Glutathione metabolism - Methylocystis hydrogenophila
KEGG pathway msc00480
Organism: Methylocystis hydrogenophila (Prokaryotes > Bacteria > Alphaproteobacteria > Methylocystis)
Derived from the reference map by orthology, which does not show that the pathway is active here.
Class: Metabolism > Metabolism of other amino acids

[Glutathione biosynthesis, glutamate => glutathione (module M00118, complete in this genome)]
1) L-Glutamate => gamma-L-Glutamyl-L-cysteine. ATP + L-Glutamate + L-Cysteine <=> ADP + Orthophosphate + gamma-L-Glutamyl-L-cysteine (R00894, EC 6.3.2.2). Catalysed by glutamate---cysteine ligase: BN69_0634.
2) gamma-L-Glutamyl-L-cysteine => Glutathione. ATP + gamma-L-Glutamyl-L-cysteine + Glycine <=> ADP + Orthophosphate + Glutathione (R00497, EC 6.3.2.3). Catalysed by glutathione synthase: BN69_3099.

[Further reactions]
5-Oxoproline => L-Glutamate. ATP + 5-Oxoproline + 2 H2O <=> ADP + Orthophosphate + L-Glutamate (R00251, EC 3.5.2.9). Catalysed by 5-oxoprolinase (ATP-hydrolysing) subunit A: BN69_1104.
NADPH + Glutathione disulfide => NADP+ + Glutathione. 2 Glutathione + NADP+ <=> Glutathione disulfide + NADPH + H+ (R00115, EC 1.8.1.7). Catalysed by glutathione reductase (NADPH): BN69_1197.
Glutathione => Glutathione disulfide. Hydrogen peroxide + 2 Glutathione <=> Glutathione disulfide + 2 H2O (R00274, EC 1.11.1.9). Catalysed by glutathione peroxidase: BN69_1574.
Cys-Gly => Glycine + L-Cysteine. Cys-Gly + H2O <=> L-Cysteine + Glycine (R00899, EC 3.4.11.1, 3.4.11.2). Catalysed by leucyl aminopeptidase: BN69_0929, pepA (BN69_3281); aminopeptidase N: BN69_3107.
RX + Glutathione => R-S-Glutathione. RX + Glutathione <=> Halide + R-S-Glutathione (R03522, EC 2.5.1.18). Catalysed by glutathione S-transferase: BN69_0465, BN69_0501, BN69_1939, BN69_2280, BN69_2675, BN69_2948, BN69_3230, BN69_3441, BN69_3592.
R-S-Cysteinylglycine => S-Substituted L-cysteine + Glycine. R-S-Cysteinylglycine + H2O <=> S-Substituted L-cysteine + Glycine (R04951, EC 3.4.11.1, 3.4.11.2). Catalysed by leucyl aminopeptidase: BN69_0929, pepA; aminopeptidase N: BN69_3107.
Glutathione <=> Cys-Gly + 5-Oxoproline (R11861, EC 4.3.2.7). Catalysed by glutathione-specific gamma-glutamylcyclotransferase: BN69_3006.
Glutathione => Glutathione disulfide. 2 Glutathione + ROOH <=> Glutathione disulfide + H2O + ROH (R12578, EC 1.11.1.27). Catalysed by glutaredoxin/glutathione-dependent peroxiredoxin: BN69_2285.
NADP+ => NADPH. Isocitrate + NADP+ <=> 2-Oxoglutarate + CO2 + NADPH + H+ (R00267, EC 1.1.1.42). Catalysed by isocitrate dehydrogenase: BN69_0895.
L-Ornithine => Putrescine. L-Ornithine <=> Putrescine + CO2 (R00670, EC 4.1.1.17). Catalysed by ornithine decarboxylase: BN69_1718.

[Modules complete in this genome]
Glutathione biosynthesis, glutamate => glutathione (M00118)
